Carbon fixation in photosynthetic organisms - Mannheimia pernigra 17CN0883
KEGG pathway mpeg00710
Organism: Mannheimia pernigra 17CN0883 (Prokaryotes > Bacteria > other Gammaproteobacteria > Mannheimia)
Genes are placed on KEGG's reference pathway by orthology. The organism may not use every step.
Class: Metabolism > Energy metabolism

CAM (Crassulacean acid metabolism), dark (module M00168, complete in this genome):
1. Phosphoenolpyruvate + CO2 => Oxaloacetate. Orthophosphate + Oxaloacetate <=> H2O + Phosphoenolpyruvate + CO2 (R00345, EC 4.1.1.31). Catalysed by phosphoenolpyruvate carboxylase: ppc (HV560_08725).
2. Oxaloacetate => (S)-Malate. (S)-Malate + NAD+ <=> Oxaloacetate + NADH + H+ (R00342, EC 1.1.1.37). Catalysed by malate dehydrogenase: mdh (HV560_10200).

Reductive pentose phosphate cycle (Calvin cycle) (module M00165, partly present):
1. CO2 + D-Ribulose 1,5-bisphosphate => 3-Phospho-D-glycerate. Reaction R00024. No gene is listed for this step.
2. 3-Phospho-D-glycerate => 3-Phospho-D-glyceroyl phosphate. ATP + 3-Phospho-D-glycerate <=> ADP + 3-Phospho-D-glyceroyl phosphate (R01512, EC 2.7.2.3). Catalysed by phosphoglycerate kinase: HV560_05575.
3. 3-Phospho-D-glyceroyl phosphate => D-Glyceraldehyde 3-phosphate. D-Glyceraldehyde 3-phosphate + Orthophosphate + NAD+ <=> 3-Phospho-D-glyceroyl phosphate + NADH + H+ (R01061, EC 1.2.1.12). Catalysed by glyceraldehyde 3-phosphate dehydrogenase (phosphorylating): gap (HV560_07400).
4. D-Glyceraldehyde 3-phosphate <=> Glycerone phosphate (R01015, EC 5.3.1.1). Catalysed by triosephosphate isomerase (TIM): tpiA (HV560_03700).
5. D-Glyceraldehyde 3-phosphate + Glycerone phosphate => D-Fructose 1,6-bisphosphate. D-Fructose 1,6-bisphosphate <=> Glycerone phosphate + D-Glyceraldehyde 3-phosphate (R01068, EC 4.1.2.13). Catalysed by fructose-bisphosphate aldolase, class II: fbaA (HV560_05580).
6. D-Fructose 1,6-bisphosphate => D-Fructose 6-phosphate. D-Fructose 1,6-bisphosphate + H2O <=> D-Fructose 6-phosphate + Orthophosphate (R00762, EC 3.1.3.11). Catalysed by fructose-1,6-bisphosphatase II: glpX (HV560_07525).
7. D-Fructose 6-phosphate + D-Glyceraldehyde 3-phosphate <=> D-Erythrose 4-phosphate + D-Xylulose 5-phosphate (R01067, EC 2.2.1.1). Catalysed by transketolase: tkt (HV560_09360).
8. D-Erythrose 4-phosphate + Glycerone phosphate => Sedoheptulose 1,7-bisphosphate. Sedoheptulose 1,7-bisphosphate <=> Glycerone phosphate + D-Erythrose 4-phosphate (R01829, EC 4.1.2.13). Catalysed by fructose-bisphosphate aldolase, class II: fbaA.
9. From the product of step 7: D-Erythrose 4-phosphate + D-Fructose 6-phosphate => Sedoheptulose 7-phosphate + D-Glyceraldehyde 3-phosphate. Sedoheptulose 7-phosphate + D-Glyceraldehyde 3-phosphate <=> D-Erythrose 4-phosphate + D-Fructose 6-phosphate (R08575, EC 2.2.1.2). Catalysed by transaldolase: tal (HV560_04550).
10. From the product of step 8: Sedoheptulose 1,7-bisphosphate => Sedoheptulose 7-phosphate. Reaction R01845. No gene is listed for this step.
11. Sedoheptulose 7-phosphate + D-Glyceraldehyde 3-phosphate <=> D-Ribose 5-phosphate + D-Xylulose 5-phosphate (R01641, EC 2.2.1.1). Catalysed by transketolase: tkt.
12. D-Ribose 5-phosphate <=> D-Ribulose 5-phosphate (R01056, EC 5.3.1.6). Catalysed by ribose 5-phosphate isomerase A: rpiA (HV560_00450).
13. From the product of step 11: D-Xylulose 5-phosphate => D-Ribulose 5-phosphate. D-Ribulose 5-phosphate <=> D-Xylulose 5-phosphate (R01529, EC 5.1.3.1). Catalysed by ribulose-phosphate 3-epimerase: rpe (HV560_03650).
14. D-Ribulose 5-phosphate => D-Ribulose 1,5-bisphosphate. Reaction R01523. No gene is listed for this step.

Further reactions:
Oxaloacetate => Phosphoenolpyruvate. ATP + Oxaloacetate <=> ADP + Phosphoenolpyruvate + CO2 (R00341, EC 4.1.1.49). Catalysed by phosphoenolpyruvate carboxykinase (ATP): pckA (HV560_06835).

Modules complete in this genome:
CAM (Crassulacean acid metabolism), dark (M00168)
